One subsystem of Vibrio-natriegens-ATCC_14048-M9 (27410/27410-group-assigment-12), a genome-scale metabolic model of Vibrio natriegens NBRC 15636 = ATCC 14048 = DSM 759: 12 reactions and 14 genes.
The model file names no subsystems; reactions are grouped by the subsystem or pathway that their identifiers have in BiGG, VMH, KEGG or MetaCyc, so a group may be only a fragment of its pathway.

- 4-Hydroxybenzoate + H+ + NADPH + O2 => H2O + NADP+ + 3,4-Dihydroxybenzoate in the cytosol. 4 hydroxybenzoate NADPHoxygen oxidoreductase  3 hydroxylating (EC 1.14.13.33), encoded by WP_020334249.1.
- O2 + 3,4-Dihydroxybenzoate => 2 H+ + Cis,cis-Butadiene-1,2,4-tricarboxylate in the cytosol. Protocatechuate 3 4 dioxygenase (EC 1.13.11.3), encoded by WP_020335956.1.
- H+ + Cis,cis-Butadiene-1,2,4-tricarboxylate => 4-Carboxymuconolactone in the cytosol. MUCCY kt (EC 5.5.1.2), no gene assigned.
- H+ + 4-Carboxymuconolactone => CO2 + 5-Oxo-4,5-dihydrofuran-2-acetate in the cytosol. 4CMLCL kt (EC 4.1.1.44), encoded by WP_174522158.1.
- Mucolactone <=> 5-Oxo-4,5-dihydrofuran-2-acetate in the cytosol. Mucolactone isomerase (EC 5.3.3.4), encoded by WP_014233845.1.
- H2O + 5-Oxo-4,5-dihydrofuran-2-acetate => H+ + 3-Oxoadipate in the cytosol. 3-oxoadipate enol-lactone hydrolase (EC 3.1.1.24), encoded by WP_014231330.1 or WP_020334201.1.
- Succinyl-CoA + 3-Oxoadipate => 3-Oxoadipyl-CoA + Succinate in the cytosol. 3-oxoadipate CoA-transferase (EC 2.8.3.6), encoded by WP_020334203.1.
- H+ + NADH + O2 + Benzoate => NAD+ + Cis-1,2-Dihydroxycyclohexa-3,5-diene-1-carboxylate in the cytosol. Benzoate 1,2-dioxygenase (EC 1.14.12.10), encoded by (WP_020334208.1 and WP_020334209.1) or (WP_020334207.1 and WP_020334208.1 and WP_020334209.1).
- NAD+ + Cis-1,2-Dihydroxycyclohexa-3,5-diene-1-carboxylate => CO2 + NADH + Catechol in the cytosol. 1,2-dihydrodihydroxybenzoate dehydrogenase (EC 1.3.1.25), encoded by WP_020334210.1.
- O2 + Catechol => 2 H+ + Cis,cis-Muconate in the cytosol. Catechol 1,2-dioxygenase; (EC 1.13.11.1), encoded by WP_020334206.1.
- H+ + Cis,cis-Muconate <=> Mucolactone in the cytosol. Muconate cycloisomerase (EC 5.5.1.1), encoded by WP_020334205.1.
- 3-Dehydroshikimate => H2O + 3,4-Dihydroxybenzoate in the cytosol. Dehydroshikimate dehydratase (EC 4.2.1.118), encoded by WP_020334238.1.

Genes: WP_020334203.1, WP_174522158.1, WP_020334249.1, WP_020334208.1, WP_020334209.1, WP_020334207.1, WP_020334210.1, WP_020334206.1, WP_020334238.1, WP_020334205.1, WP_014233845.1, WP_014231330.1, WP_020334201.1, WP_020335956.1

Subsystem: Aromatic Compounds Degradation, B Ketoadipate pathway